UMP biosynthesis via salvage pathway in Fusarium phyllophilum

Class: Pyrimidine metabolism. Proteins placed by automatic annotation (unreviewed entries).

Other members. Genes: FPHYL_6695 (A0A8H5JTE1)
